Pathway: Cyanoamino acid metabolism - Mycolicibacterium senegalense
KEGG pathway msen00460
Organism: Mycolicibacterium senegalense (Prokaryotes > Bacteria > Actinomycetota > Mycolicibacterium)
Projected from a reference pathway through KEGG orthologs, so not all of it need apply to this organism.
Class: Metabolism > Metabolism of other amino acids

[Reactions]
Formamide => Ammonia. Formamide + H2O <=> Formate + Ammonia (R00524, EC 3.5.1.49). Catalysed by formamidase: K3U95_16275.
L-Asparagine => L-Aspartate. L-Asparagine + H2O <=> L-Aspartate + Ammonia (R00485, EC 3.5.1.1). Catalysed by L-asparaginase: K3U95_12140, K3U95_23745.
3-Cyano-L-alanine => gamma-Glutamyl-beta-cyanoalanine. 3-Cyano-L-alanine + L-Glutamate <=> gamma-Glutamyl-beta-cyanoalanine + H2O (R03970, EC 2.3.2.2). Catalysed by gamma-glutamyltranspeptidase / glutathione hydrolase: ggt (K3U95_11680).
3-Aminopropiononitrile => gamma-Glutamyl-beta-aminopropiononitrile. 3-Aminopropiononitrile + L-Glutamate <=> gamma-Glutamyl-beta-aminopropiononitrile + H2O (R03971, EC 2.3.2.2). Catalysed by gamma-glutamyltranspeptidase / glutathione hydrolase: ggt.
Dhurrin => (S)-4-Hydroxymandelonitrile. Dhurrin + H2O <=> (S)-4-Hydroxymandelonitrile + beta-D-Glucose (R10035, EC 3.2.1.21). Catalysed by beta-glucosidase: K3U95_17785.
Glycine <=> L-Serine. 5,10-Methylenetetrahydrofolate + Glycine + H2O <=> Tetrahydrofolate + L-Serine (R00945, EC 2.1.2.1). Catalysed by glycine hydroxymethyltransferase: K3U95_21925.
Prunasin => Mandelonitrile. Prunasin + H2O <=> Mandelonitrile + D-Glucose (R02558, EC 3.2.1.21). Catalysed by beta-glucosidase: K3U95_17785.
Amygdalin => Prunasin. Prunasin + D-Glucose <=> Amygdalin + H2O (R02985, EC 3.2.1.21). Catalysed by beta-glucosidase: K3U95_17785.
Lotaustralin => (2R)-2-Hydroxy-2-methylbutanenitrile. Lotaustralin + H2O <=> (2R)-2-Hydroxy-2-methylbutanenitrile + beta-D-Glucose (R10039, EC 3.2.1.21). Catalysed by beta-glucosidase: K3U95_17785.
Linamarin => Acetone cyanohydrin. Linamarin + H2O <=> Acetone cyanohydrin + beta-D-Glucose (R10040, EC 3.2.1.21). Catalysed by beta-glucosidase: K3U95_17785.
